A KEGG organism pathway
Organism: Anaeromyxobacter dehalogenans 2CP-1 (Prokaryotes > Bacteria > Myxococcota > Anaeromyxobacter)
The steps and any description are KEGG's general ones. This genome's genes are matched to them by orthology.

Genes
  A2cp1_2247: DNA mismatch repair protein MutS [K03555]
  A2cp1_1536: Smr protein/MutS2 [K07456]
  A2cp1_2223: DNA mismatch repair protein MutL [K03572]
  A2cp1_0115: UvrD/REP helicase [K03657; EC 5.6.2.4]
  A2cp1_2122: UvrD/REP helicase [K03657; EC 5.6.2.4]
  A2cp1_3520: UvrD/REP helicase [K03657; EC 5.6.2.4]
  A2cp1_1221: exodeoxyribonuclease VII, large subunit [K03601; EC 3.1.11.6]
  A2cp1_1222: Exonuclease VII small subunit [K03602; EC 3.1.11.6]
  A2cp1_1415: single-stranded-DNA-specific exonuclease RecJ [K07462; EC 3.1.-.-]
  A2cp1_3951: single-strand binding protein [K03111]
  A2cp1_3593: DNA polymerase III, alpha subunit [K02337; EC 2.7.7.7]
  A2cp1_0002: DNA polymerase III, beta subunit [K02338; EC 2.7.7.7]
  A2cp1_3778: DNA polymerase III, subunits gamma and tau [K02343; EC 2.7.7.7]
  A2cp1_2643: DNA polymerase III delta [K02340; EC 2.7.7.7]
  A2cp1_2644: DNA polymerase III, delta prime subunit [K02341; EC 2.7.7.7]
  A2cp1_0820: Exonuclease RNase T and DNA polymerase III [K02342; EC 2.7.7.7]
  A2cp1_3835: Exonuclease RNase T and DNA polymerase III [K02342; EC 2.7.7.7]
  A2cp1_0729: DNA ligase, NAD-dependent [K01972; EC 6.5.1.2]

Name of this pathway: Mismatch repair - Anaeromyxobacter dehalogenans 2CP-1
KEGG pathway acp03430
Class: Genetic Information Processing > Replication and repair
